Chromatin organisation > nucleosome remodeling > INO80 chromatin remodeling complex > ATPase component Ino80
Solanum lycopersicum, MapMan bin assignment (PLAZA 5.0)

Identifier: 12.4.3.1
Parent bin: Chromatin organisation > nucleosome remodeling > INO80 chromatin remodeling complex

Genes assigned to this bin (1):
- LOC101260036 (chromatin-remodeling ATPase INO80)
